One subsystem of AGORA2 Bacteroides acidifaciens 1e8A, a genome-scale metabolic model of Bacteroides acidifaciens 1e8A, version 2.01: 12 reactions and 11 genes.

reaction | equation | compartment | EC | gene rule | PMID
NAD Kinase | ATP + NAD+ → ADP + H+ + NADP+ | cytosol | 2.7.1.23 | VK10_RS03505 | -
NAD kinase (dTTP) | dTTP + NAD+ → dTDP + H+ + NADP+ | cytosol | 2.7.1.23 | VK10_RS03505 | -
Purine-Nucleoside Phosphorylase | phosphate + N-Ribosylnicotinamide ⇌ H+ + Nicotinamide + alpha-D-Ribose 1-phosphate | cytosol | 2.4.2.-, 2.4.2.1 | VK10_RS14435 or VK10_RS12355 | -
nucleotide phosphatase | H+ + Nicotinate + alpha-D-Ribose 1-phosphate ⇌ Nicotinate D-ribonucleoside + phosphate | cytosol | 2.4.2.1 | VK10_RS14435 or VK10_RS12355 | -
quinolinate synthase | Dihydroxyacetone phosphate + Iminoaspartate → 2 H2O + phosphate + quinolinate(2-) | cytosol | 4.1.99.- | VK10_RS23255 | -
Nicotinate-Nucleotide Diphosphorylase (Carboxylating) | 2 H+ + 5-Phospho-alpha-D-ribose 1-diphosphate + quinolinate(2-) → CO2 + Nicotinate D-ribonucleotide + Diphosphate | cytosol | 2.4.2.19 | VK10_RS07115 | -
Nicotinate-Nucleotide Adenylyltransferase | ATP + H+ + Nicotinate D-ribonucleotide → Deamino-NAD+ + Diphosphate | cytosol | 2.7.7.1, 2.7.7.18 | VK10_RS11035 | -
NAD synthase (nh3) | ATP + Deamino-NAD+ + Ammonium → AMP + H+ + NAD+ + Diphosphate | cytosol | 6.3.1.5, 6.3.5.1 | VK10_RS21800 | -
NAD Synthase (Glutamine-Hydrolysing) | ATP + Deamino-NAD+ + L-glutamine + H2O → AMP + L-glutamate + H+ + NAD+ + Diphosphate | cytosol | 6.3.5.1 | VK10_RS21800 | -
Nicotinate-nucleotide dimethylbenzimidazole phosphoribosyltransferase | 5,6-Dimethylbenzimidazole + Nicotinate D-ribonucleotide → N1-(5-Phospho-alpha-D-ribosyl)-5,6-dimethylbenzimidazole + H+ + Nicotinate | cytosol | 2.4.2.21 | - | -
NAPRTase | H+ + Nicotinate + 5-Phospho-alpha-D-ribose 1-diphosphate → Nicotinate D-ribonucleotide + Diphosphate | cytosol | 2.4.2.11 | VK10_RS20010 | -
Nicotinate D-Ribonucleotide Phosphohydrolase | H2O + Nicotinate D-ribonucleotide → Nicotinate D-ribonucleoside + phosphate | cytosol | 3.1.3.-, 3.1.3.5 | VK10_RS10545 or VK10_RS02275 or VK10_RS10550 | -

Genes: VK10_RS03505, VK10_RS21800, VK10_RS20010, VK10_RS11035, VK10_RS07115, VK10_RS14435, VK10_RS12355, VK10_RS10545, VK10_RS02275, VK10_RS10550, VK10_RS23255

Subsystem: NAD metabolism